MapMan bin: Protein biosynthesis > organelle machinery > mitochondrial ribosome > mitochondrial ribosome-associated proteins
Species: Chenopodium quinoa
Database: MapMan bin assignment (PLAZA 5.0)
Identifier: 17.7.1.3
Parent bin: Protein biosynthesis > organelle machinery > mitochondrial ribosome
Child terms with annotated genes: Protein biosynthesis > organelle machinery > mitochondrial ribosome > mitochondrial ribosome-associated proteins > regulatory protein (PNM1) (2); Protein biosynthesis > organelle machinery > mitochondrial ribosome > mitochondrial ribosome-associated proteins > regulatory protein (PPR336) (2); Protein biosynthesis > organelle machinery > mitochondrial ribosome > mitochondrial ribosome-associated proteins > ribosome biogenesis GTPase (SIN2) (2)

Protein biosynthesis > organelle machinery > mitochondrial ribosome > mitochondrial ribosome-associated proteins > regulatory protein (PNM1) (2):
- LOC110702975 (pentatricopeptide repeat-containing protein PNM1, mitochondrial-like)
- AUR62033752

Protein biosynthesis > organelle machinery > mitochondrial ribosome > mitochondrial ribosome-associated proteins > regulatory protein (PPR336) (2):
AUR62012679 LOC110731361

Protein biosynthesis > organelle machinery > mitochondrial ribosome > mitochondrial ribosome-associated proteins > ribosome biogenesis GTPase (SIN2) (2):
- LOC110707303 (short integuments 2, mitochondrial-like)
- AUR62024466
